Pathway: Ribosome biogenesis in eukaryotes - Brassica rapa (field mustard)
KEGG pathway brp03008
Organism: Brassica rapa (field mustard) (Eukaryotes > Plants > Eudicots > Mustard family)
The steps and any description are KEGG's general ones. This genome's genes are matched to them by orthology.
Class: Genetic Information Processing > Translation

## Genes
103855586: casein kinase II subunit beta-2 isoform X1 [K03115]
103827864: LOW QUALITY PROTEIN: casein kinase II subunit beta-1 [K03115]
103830251: casein kinase II subunit beta-3 isoform X1 [K03115]
103841878: casein kinase II subunit beta-3 [K03115]
103864119: casein kinase II subunit beta-2 isoform X1 [K03115]
103858139: putative casein kinase II subunit beta-4 [K03115]
103860926: casein kinase II subunit beta-2 isoform X1 [K03115]
103853778: casein kinase II subunit beta-1 isoform X1 [K03115]
103864062: casein kinase II subunit beta-2 isoform X3 [K03115]
103866823: putative casein kinase II subunit beta-4 isoform X3 [K03115]
103827764: casein kinase II subunit alpha-2 [K03097; EC 2.7.11.1]
103842445: casein kinase II subunit alpha-4, chloroplastic [K03097; EC 2.7.11.1]
103840918: casein kinase II subunit alpha-2 [K03097; EC 2.7.11.1]
103864454: casein kinase II subunit alpha-4, chloroplastic [K03097; EC 2.7.11.1]
103834989: nucleolar protein 6 isoform X2 [K14544]
103863799: calponin homology domain-containing protein DDB_G0272472 [K14545]
103846739: WD repeat-containing protein 43 isoform X1 [K14546]
103836027: WD repeat-containing protein 43 isoform X2 [K14546]
103872336: WD repeat-containing protein 43 isoform X1 [K14546]
103850762: WD repeat-containing protein 43 [K14546]
103835391: WD repeat-containing protein PCN [K14548]
103839035: WD repeat-containing protein PCN [K14548]
103858462: WD repeat-containing protein PCN [K14548]
103855657: protein SLOW WALKER 1 [K14549]
103870740: uncharacterized protein At3g06530 isoform X1 [K14550]
103859164: uncharacterized protein At3g06530 isoform X2 [K14550]
LOC103828358 (103828358): WD repeat-containing protein 75 [K14552]
LOC103846516 (103846516): U3 small nucleolar RNA-associated protein 18 homolog [K14553]
LOC103850911 (103850911): U3 small nucleolar RNA-associated protein 18 homolog [K14553]
LOC103858678 (103858678): U3 small nucleolar RNA-associated protein 21 homolog [K14554]
103846300: transducin beta-like protein 3 [K14555]
103851063: transducin beta-like protein 3 [K14555]
103870858: WD repeat-containing protein 3 [K14556]
103834774: U3 small nucleolar RNA-associated protein 6 homolog [K14557]
103836025: periodic tryptophan protein 2 [K14558]
103872338: periodic tryptophan protein 2 [K14558]
103858364: topless-related protein 4 isoform X1 [K14558]
103837692: U3 small nucleolar ribonucleoprotein protein MPP10 isoform X1 [K14559]
103829595: U3 small nucleolar ribonucleoprotein protein MPP10 [K14559]
103851003: U3 small nucleolar ribonucleoprotein protein IMP3 [K14560]
103856160: U3 small nucleolar ribonucleoprotein protein IMP3 [K14560]
103838098: U3 small nucleolar ribonucleoprotein protein IMP4 [K14561]
103863368: mediator of RNA polymerase II transcription subunit 36a isoform X1 [K14563; EC 2.1.1.-]
103834862: mediator of RNA polymerase II transcription subunit 36a isoform X1 [K14563; EC 2.1.1.-]
103852096: mediator of RNA polymerase II transcription subunit 36a [K14563; EC 2.1.1.-]
103861582: mediator of RNA polymerase II transcription subunit 36a isoform X1 [K14563; EC 2.1.1.-]
LOC103870219 (103870219): nucleolar protein 56 [K14564]
LOC103849056 (103849056): nucleolar protein 56 [K14564]
LOC103832537 (103832537): nucleolar protein 56-like [K14564]
LOC103854143 (103854143): nucleolar protein 56 [K14564]
LOC103859472 (103859472): nucleolar protein 56 [K14564]
103837322: probable nucleolar protein 5-1 [K14565]
103874558: probable nucleolar protein 5-1 [K14565]
103854646: probable nucleolar protein 5-1 [K14565]
103860007: NHP2-like protein 1 [K12845]
103839875: NHP2-like protein 1 [K12845]
103856428: LOW QUALITY PROTEIN: NHP2-like protein 1 [K12845]
103868150: NHP2-like protein 1 [K12845]
103858643: NHP2-like protein 1 [K12845]
103830088: H/ACA ribonucleoprotein complex subunit 4 [K11131; EC 5.4.99.-]
103853527: H/ACA ribonucleoprotein complex subunit 4 [K11131; EC 5.4.99.-]
103847136: H/ACA ribonucleoprotein complex subunit 2-like protein [K11129]
103850685: H/ACA ribonucleoprotein complex subunit 2-like protein [K11129]
103855764: H/ACA ribonucleoprotein complex subunit 2-like protein [K11129]
103828224: putative H/ACA ribonucleoprotein complex subunit 1-like protein 1 [K11128]
103851163: putative H/ACA ribonucleoprotein complex subunit 1-like protein 1 [K11128]
103856285: putative H/ACA ribonucleoprotein complex subunit 1-like protein 1 [K11128]
103828170: H/ACA ribonucleoprotein complex subunit 3-like protein [K11130]
103842599: H/ACA ribonucleoprotein complex subunit 3-like protein [K11130]
103838016: H/ACA ribonucleoprotein complex subunit 3-like protein [K11130]
103866489: rRNA-processing protein FCF1 homolog [K14566]
103866274: rRNA-processing protein FCF1 homolog [K14566]
103868214: U3 small nucleolar RNA-associated protein 14 isoform X1 [K14567]
103836750: uncharacterized protein C57A7.06 [K14567]
103841604: ribosomal RNA small subunit methyltransferase NEP1 [K14568; EC 2.1.1.260]
103844015: ribosome biogenesis protein BMS1 homolog isoform X2 [K14569]
103843541: ribosome biogenesis protein BMS1 homolog [K14569]
103868091: RNA cytidine acetyltransferase 1 [K14521; EC 2.3.1.-]
103841691: RNA cytidine acetyltransferase 2 isoform X1 [K14521; EC 2.3.1.-]
103843917: probable RNA 3'-terminal phosphate cyclase-like protein [K11108]
103833060: probable RNA 3'-terminal phosphate cyclase-like protein [K11108]
103863563: ribonucleases P/MRP protein subunit POP1 isoform X1 [K01164; EC 3.1.26.5]
103866705: uncharacterized protein LOC103866705 [K03538; EC 3.1.26.5]
103844233: probable ribonuclease P/MRP protein subunit POP5 [K03537; EC 3.1.26.5]
103845416: protein GAMETOPHYTE DEFECTIVE 1 isoform X1 [K03539; EC 3.1.26.5]
103851531: protein GAMETOPHYTE DEFECTIVE 1 isoform X1 [K03539; EC 3.1.26.5]
103827874: small RNA degrading nuclease 1 [K14570; EC 3.1.-.-]
103829525: small RNA degrading nuclease 3 [K14570; EC 3.1.-.-]
103829878: small RNA degrading nuclease 3-like [K14570; EC 3.1.-.-]
103840928: small RNA degrading nuclease 1 isoform X1 [K14570; EC 3.1.-.-]
103874426: small RNA degrading nuclease 5 [K14570; EC 3.1.-.-]
103854733: small RNA degrading nuclease 5 isoform X1 [K14570; EC 3.1.-.-]
103836710: oligoribonuclease [K13288; EC 3.1.-.-]
103828020: 5'-3' exoribonuclease 2 [K12619; EC 3.1.13.-]
103832011: 5'-3' exoribonuclease 3 isoform X1 [K12619; EC 3.1.13.-]
103852968: 5'-3' exoribonuclease 3 isoform X1 [K12619; EC 3.1.13.-]
103844227: nucleolar GTP-binding protein 1 [K06943]
103870273: nucleolar GTP-binding protein 1 [K06943]
103836559: nucleolar GTP-binding protein 1 [K06943]
103872183: nucleolar GTP-binding protein 1 [K06943]
103830456: nucleolar GTP-binding protein 1 [K06943]
103832456: nucleolar GTP-binding protein 1 [K06943]
103871168: nuclear/nucleolar GTPase 2 [K14537]
103849537: guanine nucleotide-binding protein-like NSN1 [K14538]
103870708: guanine nucleotide-binding protein-like NSN1 [K14538]
103859198: guanine nucleotide-binding protein-like NSN1 [K14538]
103857364: LOW QUALITY PROTEIN: cell division control protein 48 homolog C [K14571]
103864437: cell division control protein 48 homolog C [K14571]
103858902: cell division control protein 48 homolog C [K14571]
103862220: cell division control protein 48 homolog C-like [K14571]
103852375: midasin [K14572]
103842525: RNA-binding protein 28 isoform X2 [K14573]
103850212: 20S-pre-rRNA D-site endonuclease nob1-like [K11883]
103864065: 20S-pre-rRNA D-site endonuclease nob1 [K11883]
103844963: uncharacterized protein LOC103844963 isoform X2 [K07936]
103851319: GTP-binding nuclear protein Ran-2 [K07936]
103851894: GTP-binding nuclear protein Ran-3 [K07936]
103856413: GTP-binding nuclear protein Ran-2 [K07936]
103844050: protein EXPORTIN 1B [K14290]
103856228: protein EXPORTIN 1A [K14290]
103851080: protein EXPORTIN 1A isoform X2 [K14290]
103855132: protein EXPORTIN 1B-like isoform X1 [K14290]
103846276: protein EXPORTIN 1A [K14290]
103849030: 60S ribosomal export protein NMD3 [K07562]
103831080: 60S ribosomal export protein NMD3 [K07562]
103841473: eukaryotic translation initiation factor 6-2 [K03264]
103856024: eukaryotic translation initiation factor 6-2 [K03264]
103863145: eukaryotic translation initiation factor 6-2 [K03264]
103868737: ribosome maturation protein SBDS [K14574]
103847709: ribosome maturation protein SBDS [K14574]
103868951: elongation factor-like GTPase 1 [K14536; EC 3.6.5.-]
103836394: GTPase LSG1-2 [K14539; EC 3.6.1.-]
103864762: GTPase LSG1-1 [K14539; EC 3.6.1.-]
103845454: adenylate kinase isoenzyme 6 homolog [K18532; EC 2.7.4.3]
103856565: adenylate kinase isoenzyme 6 homolog [K18532; EC 2.7.4.3]
103864596: serine/threonine-protein kinase RIO1 [K07178; EC 2.7.11.1]
LOC103872527 (103872527): serine/threonine-protein kinase rio2 isoform X1 [K07179; EC 2.7.11.1]
LOC103841047 (103841047): serine/threonine-protein kinase rio2 isoform X1 [K07179; EC 2.7.11.1]
LOC103860702 (103860702): serine/threonine-protein kinase rio2 isoform X1 [K07179; EC 2.7.11.1]
117129689: 18S ribosomal RNA [K01979]
117131026: 18S ribosomal RNA [K01979]
117129725: 18S ribosomal RNA [K01979]
117131080: 18S ribosomal RNA [K01979]
117129951: 18S ribosomal RNA [K01979]
117131019: 28S ribosomal RNA [K01982]
117129826: 28S ribosomal RNA [K01982]
117130470: 28S ribosomal RNA [K01982]
117129963: 28S ribosomal RNA [K01982]
117129849: 28S ribosomal RNA [K01982]
117130208: 28S ribosomal RNA [K01982]
117130846: 28S ribosomal RNA [K01982]
117133257: small nucleolar RNA U3 [K14483]
117129199: small nucleolar RNA U3 [K14483]
117129195: small nucleolar RNA U3 [K14483]
117128790: small nucleolar RNA U3 [K14483]
